# D-Amino acid metabolism - Pectobacterium peruviense
KEGG pathway ppeu00470
Organism: Pectobacterium peruviense (Prokaryotes > Bacteria > Enterobacteria > Pectobacterium)
Projected from a reference pathway through KEGG orthologs, so not all of it need apply to this organism.
Class: Metabolism > Metabolism of other amino acids

[Reactions]
  D-Ornithine <=> 5-Amino-2-oxopentanoic acid. D-Ornithine + 2-Oxo acid <=> 5-Amino-2-oxopentanoic acid + D-Amino acid (R02459, EC 2.6.1.21). Catalysed by D-alanine transaminase: DUT67_06935.
  D-Arginine <=> 5-Guanidino-2-oxopentanoate. D-Arginine + 2-Oxo acid <=> 5-Guanidino-2-oxopentanoate + D-Amino acid (R02924, EC 2.6.1.21). Catalysed by D-alanine transaminase: DUT67_06935.
  L-Arginine <=> D-Arginine (R00567, EC 5.1.1.10). Catalysed by amino-acid racemase: DUT67_15765.
  L-Alanine <=> D-Alanine (R00401, EC 5.1.1.1). Catalysed by alanine racemase: alr (DUT67_03915).
  D-Alanine <=> Pyruvate. D-Alanine + 2-Oxoglutarate <=> Pyruvate + D-Glutamate (R01148, EC 2.6.1.21). Catalysed by D-alanine transaminase: DUT67_06935.
  D-Alanine => D-Alanyl-D-alanine. ATP + 2 D-Alanine <=> ADP + Orthophosphate + D-Alanyl-D-alanine (R01150, EC 6.3.2.4). Catalysed by D-alanine-D-alanine ligase: DUT67_03420.
  D-Alanine <=> Pyruvate. D-Amino acid + Pyruvate <=> 2-Oxo acid + D-Alanine (R01344, EC 2.6.1.21). Catalysed by D-alanine transaminase: DUT67_06935.
  D-Alanine => O-D-Alanyl-poly(ribitol phosphate). ATP + D-Alanine + Poly(ribitol phosphate) <=> AMP + Diphosphate + O-D-Alanyl-poly(ribitol phosphate) (R02718, EC 6.1.1.13). Catalysed by D-alanine--poly(phosphoribitol) ligase subunit 1: DUT67_06895; D-alanine--poly(phosphoribitol) ligase subunit 2: DUT67_06900.
  L-Aspartate <=> D-Aspartate (R00491, EC 5.1.1.13). Catalysed by aspartate racemase: DUT67_14320, DUT67_14460.
  L-Glutamine <=> D-Glutamine (R00579, EC 5.1.1.10). Catalysed by amino-acid racemase: DUT67_15765.
  D-Glutamate => UDP-N-acetylmuramoyl-L-alanyl-D-glutamate. ATP + UDP-N-acetylmuramoyl-L-alanine + D-Glutamate <=> ADP + Orthophosphate + UDP-N-acetylmuramoyl-L-alanyl-D-glutamate (R02783, EC 6.3.2.9). Catalysed by UDP-N-acetylmuramoylalanine--D-glutamate ligase: murD (DUT67_03400).
  N-Acetyl-D-glutamate <=> N-Acetyl-L-glutamate (R13097, EC 5.1.1.25). Catalysed by L-Ala-D/L-Glu epimerase / N-acetyl-D-glutamate racemase: dgcA (DUT67_06940), ycjG (DUT67_21310).
  L-Glutamate <=> D-Glutamate (R00260, EC 5.1.1.3). Catalysed by glutamate racemase: murI (DUT67_01165).
  L-Serine <=> D-Serine (R00589, EC 5.1.1.10). Catalysed by amino-acid racemase: DUT67_15765.
  L-Ornithine <=> D-Ornithine (R00672, EC 5.1.1.10). Catalysed by amino-acid racemase: DUT67_15765.
  D-Phenylalanine => Phenylpyruvate. D-Phenylalanine + H2O + Quinone <=> Phenylpyruvate + Ammonia + Hydroquinone (R01374, EC 1.4.5.1). Catalysed by D-amino-acid dehydrogenase: DUT67_11300.
  D-Phenylalanine <=> Phenylpyruvate. D-Phenylalanine + 2-Oxoglutarate <=> Phenylpyruvate + D-Glutamate (R01582, EC 2.6.1.21). Catalysed by D-alanine transaminase: DUT67_06935.
  L-Cysteine <=> D-Cysteine (R00903, EC 5.1.1.10). Catalysed by amino-acid racemase: DUT67_15765.
  LL-2,6-Diaminoheptanedioate <=> meso-2,6-Diaminoheptanedioate (R02735, EC 5.1.1.7). Catalysed by diaminopimelate epimerase: dapF (DUT67_01550).
  meso-2,6-Diaminoheptanedioate => L-Lysine. meso-2,6-Diaminoheptanedioate <=> L-Lysine + CO2 (R00451, EC 4.1.1.20). Catalysed by diaminopimelate decarboxylase: DUT67_01870, lysA (DUT67_03970).
  L-Lysine <=> D-Lysine (R00460, EC 5.1.1.10). Catalysed by amino-acid racemase: DUT67_15765.
  D-Lysine => 6-Amino-2-oxohexanoate. D-Lysine + 2-Oxo acid <=> 6-Amino-2-oxohexanoate + D-Amino acid (R02851, EC 2.6.1.21). Catalysed by D-alanine transaminase: DUT67_06935.
